Fe-Mo cofactor biosynthesis in Roseospirillum parvum

Class: Cofactor biosynthesis. Proteins placed by automatic annotation (unreviewed entries).

Other members. Genes: SAMN05421742_103130 (A0A1G7XXW0), SAMN05421742_1223 (A0A1G8G9X5), SAMN05421742_1224 (A0A1G8G9Z3)
